Organism: Pseudomonas bharatica CSV86. Proteins placed by automatic annotation (unreviewed entries).

Member: chorismate lyase (EC 4.1.3.40). Genes: ubiC (CSV86_025260, A0A7K4ELM7)
  chorismate = 4-hydroxybenzoate + pyruvate [RHEA:16505]
Member: 4-hydroxybenzoate polyprenyltransferase (EC 2.5.1.39). Genes: ubiA (CSV86_025265, L1M817)
  all-trans-octaprenyl diphosphate + 4-hydroxybenzoate = 4-hydroxy-3-(all-trans-octaprenyl)benzoate + diphosphate [RHEA:27782]
Member: 2-methoxy-6-polyprenyl-1,4-benzoquinol methylase (EC 2.1.1.201); demethylmenaquinone methyltransferase (EC 2.1.1.163). Genes: ubiE (CSV86_023735, L1M2I0)
  a 2-methoxy-6-(all-trans-polyprenyl)benzene-1,4-diol + S-adenosyl-L-methionine = a 5-methoxy-2-methyl-3-(all-trans-polyprenyl)benzene-1,4-diol + S-adenosyl-L-homocysteine + H(+) [RHEA:28286]
  a 2-demethylmenaquinol + S-adenosyl-L-methionine = a menaquinol + S-adenosyl-L-homocysteine + H(+) [RHEA:42640]
Member: 4-hydroxy-3-polyprenylbenzoate decarboxylase (EC 4.1.1.98). Genes: ubiD (CSV86_027015, L1M5H0)
  a 4-hydroxy-3-(all-trans-polyprenyl)benzoate + H(+) = a 2-(all-trans-polyprenyl)phenol + CO2 [RHEA:41680]
Member: 3-demethylubiquinol 3-O-methyltransferase (EC 2.1.1.64); 2-polyprenyl-6-hydroxyphenol methylase (EC 2.1.1.222). Genes: ubiG (CSV86_003355, L1LSK8)
  a 3-demethylubiquinol + S-adenosyl-L-methionine = a ubiquinol + S-adenosyl-L-homocysteine + H(+) [RHEA:44380]
  a 3-(all-trans-polyprenyl)benzene-1,2-diol + S-adenosyl-L-methionine = a 2-methoxy-6-(all-trans-polyprenyl)phenol + S-adenosyl-L-homocysteine + H(+) [RHEA:31411]
Member: 3-demethoxyubiquinol 3-hydroxylase (EC 1.14.99.60). Genes: coq7 (CSV86_028900, L1LS73)
  a 5-methoxy-2-methyl-3-(all-trans-polyprenyl)benzene-1,4-diol + AH2 + O2 = a 3-demethylubiquinol + A + H2O [RHEA:50908]
Other members. Genes: ubiB (CSV86_023745, L1M398), ubiH (CSV86_027095, L1M5F8), ubiK (CSV86_026790, L1M5K4), CSV86_027100 (A0A7K4ELP5)

Pathway: ubiquinone biosynthesis (cofactor biosynthesis) in Pseudomonas bharatica CSV86.
